Monobactam biosynthesis - Nitrosarchaeum sp. AC2
KEGG pathway nic00261
Organism: Nitrosarchaeum sp. AC2 (Prokaryotes > Archaea > Nitrososphaerota > Nitrosarchaeum)
The steps and any description are KEGG's general ones. This genome's genes are matched to them by orthology.
Class: Metabolism > Biosynthesis of other secondary metabolites

Monobactams are beta-lactam antibiotics containing a monocyclic beta-lactam nucleus, which is structurally different from penicillin and cephalosporin core structures with another fused ring. This diagram shows biosynthesis of nocardicin A, a naturally occurring monobactam, via the pentapeptide formed by condensation of L-4-hydroxyphenylglycine (L-pHPG), L-arginine and L-serine. Other naturally occurring monobactams are also shown but the biosynthetic pathway is not yet fully characterized. Sulfazecin and other 3-aminomonobactamic acid derivatives are derived from serine or threonine, and tabtoxinine-beta-lactam is a phytotoxin. Aztreonam, a synthetic monobactam originally isolated as SQ 26,180 from Chromobacterium violaceum, is the first clinically used monobactam.

Reactions:
  L-Aspartate => 4-Phospho-L-aspartate. ATP + L-Aspartate <=> ADP + 4-Phospho-L-aspartate (R00480, EC 2.7.2.4). Catalysed by aspartate kinase: DSQ20_01105, DSQ20_09955.
  Sulfate => Adenylyl sulfate. ATP + Sulfate <=> Diphosphate + Adenylyl sulfate (R00529, EC 2.7.7.4). Catalysed by sulfate adenylyltransferase: sat (DSQ20_00290).

Other genes on the map:
  asd (DSQ20_09235): aspartate-semialdehyde dehydrogenase [K00133; EC 1.2.1.11]
